# LOC105043459 targets

Organism: Elaeis guineensis
Source: PlantRegMap
Method: promoter scan with the factor's binding motif, no further support

Genes with the motif in their promoter (387):
LOC105047555, LOC105046908, LOC105046051, LOC105035495, LOC105043207, LOC105037833, LOC105042014, LOC105036638, LOC105037999, LOC105058125, LOC105057064, LOC105045906, LOC105055070, LOC105049515, LOC105036786, LOC105057229, LOC105055171, LOC105058172, LOC105042099, LOC105050003, LOC105052987, LOC105061000, LOC105045542, LOC105061538, LOC105032962,
LOC105043718, LOC105038160, LOC105036076, TRNAM-CAU, LOC105042593, LOC105032001, LOC105060358, LOC105034132, LOC105060951, LOC105040126, LOC105033113, LOC105058795, LOC105040732, LOC105044885, LOC105048379, LOC105045627, LOC105058221, LOC105040310, LOC105039933, LOC105046543, LOC105035364, LOC105047347, LOC105057332, LOC105053248, LOC105040524,
LOC105039543, LOC105046681, LOC105039899, LOC105058771, LOC105038134, LOC105038174, LOC105056126, LOC105047965, LOC105046931, LOC105033371, LOC105057451, LOC105058336, LOC105057272, LOC105060656, LOC105057449, LOC105046610, LOC105053723, LOC105052835, LOC105034259, LOC105045970, LOC105056052, LOC105044446, LOC105052337, LOC105035006, LOC105049119,
LOC105034984, LOC105037666, LOC105037070, LOC105054725, LOC105033208, LOC105047047, LOC105057395, LOC105059617, LOC105033799, LOC105061349, LOC105035381, LOC105036079, LOC105038431, LOC105053619, LOC105033530, LOC105038442, LOC105051079, LOC105043012, LOC105059423, LOC105053043, LOC105038229, LOC105046151, LOC105055315, LOC105051398, LOC105047448,
LOC105037810, LOC105054270, LOC105052210, LOC105051385, LOC105042626, LOC105046506, LOC105061408, LOC105034622, LOC105038243, LOC105038098, LOC105046957, LOC105048119, LOC105041502, LOC105044629, LOC105054001, LOC105042035, LOC105034506, LOC105038071, LOC105060477, LOC105035554, LOC105061251, LOC105036488, LOC105036007, LOC105043101, LOC105060634,
LOC105040513, LOC105045059, TRNAT-AGU, LOC105042915, LOC105061233, LOC105060156, LOC105058854, LOC105061010, LOC105056819, LOC105033354, LOC105044439, LOC105049666, LOC105046712, LOC105057028, LOC105045138, LOC105060191, LOC105050619, LOC105047856, LOC105056555, LOC105036627, LOC105045646, LOC105036743, LOC105035917, TRNAH-GUG, LOC105052149,
LOC105039266, LOC105043006, LOC105057053, LOC105060637, LOC105050371, LOC105060969, LOC105036914, TRNAS-CGA, LOC105041070, LOC105036644, LOC105050046, LOC105039713, TRNAP-CGG, LOC105037374, LOC105055141, LOC105051822, LOC105044566, LOC105034111, LOC105035118, TRNAS-UGA, LOC105060843, LOC105044223, LOC105045753, LOC105057022, LOC105043972,
LOC105046680, LOC105058546, LOC105036003, LOC105034772, LOC105053740, LOC105053309, LOC105037332, LOC105039244, LOC105043459, LOC105061023, LOC105057403, LOC105032220, LOC105060685, LOC105045953, TRNAF-GAA, LOC105033737, LOC105052758, LOC105058423, LOC105049114, LOC105038905, LOC105032767, LOC105049465, LOC105040566, LOC105061149, LOC105061263,
LOC105050769, LOC105047487, LOC105045458, LOC105044501, LOC105041115, LOC105044185, LOC105053414, LOC105040683, LOC105045714, LOC105057488, LOC105059643, LOC105052409, LOC105040815, LOC105035714, LOC105059731, LOC105055874, LOC105061478, LOC105035550, LOC105046166, LOC105047057, LOC105033732, LOC105032542, LOC105051590, LOC105033797, LOC105054760,
LOC105047204, LOC105060329, LOC105054315, LOC105056140, LOC105054843, LOC105035408, LOC105053213, LOC105059175, LOC105041398, LOC105055429, LOC105038590, LOC105034611, LOC105059058, LOC105058678, LOC105049968, LOC105049740, LOC105059551, LOC105034724, LOC105043578, LOC105043368, LOC105034696, LOC105055386, LOC105034975, LOC105054596, LOC105043748,
LOC105040829, LOC105046076, LOC105035323, LOC105052151, LOC105042249, LOC105034174, LOC105040312, LOC105054360, LOC105058220, LOC105035504, LOC105050959, LOC105032451, LOC105051035, LOC105052213, LOC105038135, LOC105042767, LOC105041652, LOC105032659, LOC105050793, LOC105043654, LOC105036844, LOC105041093, LOC105048104, LOC105039723, LOC105052250,
LOC105047740, LOC105033907, LOC105036482, LOC105036722, LOC105040618, LOC105040912, LOC105044067, LOC105047622, LOC105040697, LOC105057605, LOC105050340, LOC105036711, LOC105060033, LOC105043396, LOC105061155, LOC105039769, LOC105037543, LOC105035040, LOC105054049, LOC105055745, LOC105046255, LOC105041791, LOC105043301, LOC105033335, LOC105040053,
LOC105052873, LOC105041866, LOC105036712, LOC105039918, LOC105050583, LOC105032250, LOC105033141, LOC105036715, LOC105041685, LOC105057186, LOC105033925, LOC105051209, LOC105049107, LOC105047567, LOC105046541, LOC105033406, LOC105054848, LOC105032224, LOC105059014, LOC105057225, LOC105049322, LOC105037664, LOC105051168, LOC105050669, LOC105047586,
LOC105050394, LOC105040696, LOC105045812, LOC105039481, LOC105053032, LOC105042248, LOC105042681, LOC105050232, LOC105042072, LOC105057742, LOC105056673, TRNAG-UCC, LOC105032345, LOC105032273, LOC105041824, LOC105052550, LOC105040074, LOC105032788, LOC105056311, LOC105046607, LOC105039039, LOC105039525, LOC105053559, LOC105053100, LOC105050870,
LOC105048972, LOC105049308, LOC105053824, LOC105043898, LOC105036114, LOC105053445, LOC105054059, LOC105036853, LOC105044297, LOC105036046, LOC105037679, LOC105039654, LOC105040453, LOC105057528, LOC105050449, LOC105044363, LOC105050362, LOC105045449, LOC105058830, LOC105044584, LOC105061043, LOC105051828, LOC105042177, LOC105049491, LOC105046874,
LOC105039553, LOC105042065, LOC105039911, LOC105033132, LOC105049955, LOC105044158, LOC105059555, LOC105043659, LOC105050494, LOC105061260, LOC105052576, LOC105037290

Product: NAC domain-containing protein 73
